# Penicillin and cephalosporin biosynthesis - Rufibacter radiotolerans
KEGG pathway ruf00311
Organism: Rufibacter radiotolerans (Prokaryotes > Bacteria > Bacteroidota > Rufibacter)
Derived from the reference map by orthology, which does not show that the pathway is active here.
Only part of this genome's gene assignments is listed here.
Class: Metabolism > Biosynthesis of other secondary metabolites

Penicillins (Penams) and cephalosporins (cephems) are beta-lactam antibiotics containing 6-aminopenicillanate (6-APA) and 7-aminocephalosporanate (7-ACA) nuclei, respectively. 6-APA and 7-ACA are key intermediates for a variety of semisynthetic penicillin and cephalosporin derivatives. Penicillins are produced only by fungi, while cephalosporins (including cephamycins) are produced by fungi and bacteria. Both antibiotics are synthesized from L-2-aminoadipate, L-cysteine and L-valine through a common pathway. It starts with the condensation of these three amino acids by the non-ribosomal peptide synthetase to form the tripeptide delta-(L-2-aminoadipyl)-L-cysteinyl-D-valine (ACV). The linear ACV tripeptide is then converted to bicyclic isopenicillin N by isopenicillin N synthase, in which the beta-lactam ring is formed. Isopenicillin N is the branch point of penicillin and cephalosporin pathways.

## Reactions
* Cephalosporin C => Deacetylcephalosporin C. Cephalosporin C + H2O <=> Deacetylcephalosporin C + Acetate (R03062, EC 3.1.1.41). Catalysed by cephalosporin-C deacetylase: TH63_13690.
* Penicillin => 6-Aminopenicillanate. Penicillin + H2O <=> Carboxylate + 6-Aminopenicillanate (R02170, EC 3.5.1.11). Catalysed by penicillin G amidase: TH63_18725.
* Penicillin => Penicilloic acid. Penicillin + H2O <=> Penicilloic acid (R06363, EC 3.5.2.6). Catalysed by beta-lactamase class A: TH63_15680, TH63_19680.
